Organism: Alloscardovia macacae. Proteins placed by automatic annotation (unreviewed entries).

Other members. Genes: efp (ALMA_1243, A0A261F3J9)

Pathway: polypeptide chain elongation (protein biosynthesis) in Alloscardovia macacae.
